A KEGG organism pathway
Organism: Priestia aryabhattai (Prokaryotes > Bacteria > Bacilli > Priestia)
Projected from a reference pathway through KEGG orthologs, so not all of it need apply to this organism.
Only part of this genome's gene assignments is listed here.

## Reaction sequence 1 (genes listed for only part of it)
Step 1: Pyruvate => (S)-2-Acetolactate. (S)-2-Acetolactate + CO2 <=> 2 Pyruvate (R00226, EC 2.2.1.6). Catalysed by acetolactate synthase I/II/III large subunit: I5S86_04700, I5S86_06215, I5S86_06925, I5S86_11335; acetolactate synthase I/III small subunit: ilvN (I5S86_04705).
Step 2: (S)-2-Acetolactate <=> 3-Hydroxy-3-methyl-2-oxobutanoic acid (R05071, EC 1.1.1.86). Catalysed by ketol-acid reductoisomerase: ilvC (I5S86_04710).
Step 3: 3-Hydroxy-3-methyl-2-oxobutanoic acid <=> (R)-2,3-Dihydroxy-3-methylbutanoate. (R)-2,3-Dihydroxy-3-methylbutanoate + NADP+ <=> 3-Hydroxy-3-methyl-2-oxobutanoic acid + NADPH + H+ (R04440, EC 1.1.1.86). Catalysed by ketol-acid reductoisomerase: ilvC.
- Alternative to steps 2-3: (S)-2-Acetolactate => (R)-2,3-Dihydroxy-3-methylbutanoate. (R)-2,3-Dihydroxy-3-methylbutanoate + NADP+ <=> (S)-2-Acetolactate + NADPH + H+ (R04439, EC 1.1.1.86). Catalysed by ketol-acid reductoisomerase: ilvC.
Step 4: (R)-2,3-Dihydroxy-3-methylbutanoate => 3-Methyl-2-oxobutanoic acid. (R)-2,3-Dihydroxy-3-methylbutanoate <=> 3-Methyl-2-oxobutanoic acid + H2O (R04441, EC 4.2.1.9). Catalysed by dihydroxy-acid dehydratase: ilvD (I5S86_02570).
Step 5: 3-Methyl-2-oxobutanoic acid => L-Valine. Reaction R01214.
Step 6: New starting compound: 2-Oxobutanoate => (S)-2-Aceto-2-hydroxybutanoate. Pyruvate + 2-Oxobutanoate <=> (S)-2-Aceto-2-hydroxybutanoate + CO2 (R08648, EC 2.2.1.6). Catalysed by acetolactate synthase I/II/III large subunit: I5S86_04700, I5S86_06215, I5S86_06925, I5S86_11335; acetolactate synthase I/III small subunit: ilvN.
Step 7: (S)-2-Aceto-2-hydroxybutanoate <=> (R)-3-Hydroxy-3-methyl-2-oxopentanoate (R05069, EC 1.1.1.86). Catalysed by ketol-acid reductoisomerase: ilvC.
Step 8: (R)-3-Hydroxy-3-methyl-2-oxopentanoate <=> (R)-2,3-Dihydroxy-3-methylpentanoate. (R)-2,3-Dihydroxy-3-methylpentanoate + NADP+ <=> (R)-3-Hydroxy-3-methyl-2-oxopentanoate + NADPH + H+ (R05068, EC 1.1.1.86). Catalysed by ketol-acid reductoisomerase: ilvC.
Step 9: (R)-2,3-Dihydroxy-3-methylpentanoate => (S)-3-Methyl-2-oxopentanoic acid. (R)-2,3-Dihydroxy-3-methylpentanoate <=> (S)-3-Methyl-2-oxopentanoic acid + H2O (R05070, EC 4.2.1.9). Catalysed by dihydroxy-acid dehydratase: ilvD.
Step 10: (S)-3-Methyl-2-oxopentanoic acid => L-Isoleucine. Reaction R02199.

## Reaction sequence 2
Step 1: 3-Methyl-2-oxobutanoic acid + Acetyl-CoA => alpha-Isopropylmalate. alpha-Isopropylmalate + CoA <=> Acetyl-CoA + 3-Methyl-2-oxobutanoic acid + H2O (R01213, EC 2.3.3.13). Catalysed by 2-isopropylmalate synthase: leuA (I5S86_23660).
Step 2: alpha-Isopropylmalate <=> (2R,3S)-3-Isopropylmalate. alpha-Isopropylmalate <=> 2-Isopropylmaleate + H2O (R03968, EC 4.2.1.33). Catalysed by 3-isopropylmalate/(R)-2-methylmalate dehydratase large subunit: leuC (I5S86_00570), leuC (I5S86_08625); 3-isopropylmalate/(R)-2-methylmalate dehydratase small subunit: leuD (I5S86_00565), leuD (I5S86_08630). Then: (2R,3S)-3-Isopropylmalate <=> 2-Isopropylmaleate + H2O (R04001, EC 4.2.1.33). Catalysed by 3-isopropylmalate/(R)-2-methylmalate dehydratase large subunit: leuC; 3-isopropylmalate/(R)-2-methylmalate dehydratase small subunit: leuD.
Step 3: (2R,3S)-3-Isopropylmalate => 4-Methyl-2-oxopentanoate. (2R,3S)-3-Isopropylmalate + NAD+ <=> (2S)-2-Isopropyl-3-oxosuccinate + NADH + H+ (R04426, EC 1.1.1.85). Catalysed by 3-isopropylmalate dehydrogenase: leuB (I5S86_08640). Then: 4-Methyl-2-oxopentanoate + CO2 <=> (2S)-2-Isopropyl-3-oxosuccinate (R01652). Non-enzymatic.

## Reaction sequence 3 (genes listed for only part of it)
Step 1: Pyruvate => (R)-2-Methylmalate. Reaction R07399.
Step 2: (R)-2-Methylmalate => 2-Methylmaleate. (R)-2-Methylmalate <=> 2-Methylmaleate + H2O (R03896, EC 4.2.1.35). Catalysed by 3-isopropylmalate/(R)-2-methylmalate dehydratase large subunit: leuC; 3-isopropylmalate/(R)-2-methylmalate dehydratase small subunit: leuD.
Step 3: 2-Methylmaleate => D-erythro-3-Methylmalate. 2-Methylmaleate + H2O <=> D-erythro-3-Methylmalate (R03898, EC 4.2.1.35). Catalysed by 3-isopropylmalate/(R)-2-methylmalate dehydratase large subunit: leuC; 3-isopropylmalate/(R)-2-methylmalate dehydratase small subunit: leuD.
Step 4: D-erythro-3-Methylmalate => 2-Oxobutanoate. 2-Oxobutanoate + CO2 + NADH + H+ <=> D-erythro-3-Methylmalate + NAD+ (R00994, EC 1.1.1.85). Catalysed by 3-isopropylmalate dehydrogenase: leuB.

## Further reactions
- L-Threonine => 2-Oxobutanoate. L-Threonine <=> 2-Oxobutanoate + Ammonia (R00996, EC 4.3.1.19). Catalysed by threonine dehydratase: ilvA (I5S86_02470), I5S86_22020, eutB (I5S86_22760).
- 3-Methyl-2-oxobutanoic acid <=> L-Valine. L-Valine + Pyruvate <=> 3-Methyl-2-oxobutanoic acid + L-Alanine (R01215, EC 2.6.1.66). Catalysed by alanine-synthesizing transaminase: I5S86_08230.

Name of this pathway: Valine, leucine and isoleucine biosynthesis - Priestia aryabhattai
KEGG pathway parh00290
Class: Metabolism > Amino acid metabolism

## Modules complete in this genome
- Valine/isoleucine biosynthesis, pyruvate => valine / 2-oxobutanoate => isoleucine (M00019)
- Isoleucine biosynthesis, threonine => 2-oxobutanoate => isoleucine (M00570)
- Leucine biosynthesis, 2-oxoisovalerate => 2-oxoisocaproate (M00432)
